Protoheme biosynthesis in Bradyrhizobium betae

Class: Porphyrin-containing compound metabolism. Proteins placed by automatic annotation (unreviewed entries).

Sub-pathway: protoheme from protoporphyrin-IX
Step 1 of 1: protoporphyrin ferrochelatase (EC 4.98.1.1); coproporphyrin ferrochelatase (EC 4.99.1.9). Genes: hemH (B5V03_39135, A0A4V1P3H7)
  heme b + 2 H(+) = protoporphyrin IX + Fe(2+) [RHEA:22584]
  Fe-coproporphyrin III + 2 H(+) = coproporphyrin III + Fe(2+) [RHEA:49572]
